Ubiquinone biosynthesis in Palleronia caenipelagi

Class: Cofactor biosynthesis. Proteins placed by automatic annotation (unreviewed entries).

Member: 4-hydroxybenzoate polyprenyltransferase (EC 2.5.1.39). Genes: ubiA (FEV53_02920, A0A547Q8R4)
  all-trans-octaprenyl diphosphate + 4-hydroxybenzoate = 4-hydroxy-3-(all-trans-octaprenyl)benzoate + diphosphate [RHEA:27782]
Member: 2-methoxy-6-polyprenyl-1,4-benzoquinol methylase (EC 2.1.1.201); demethylmenaquinone methyltransferase (EC 2.1.1.163). Genes: ubiE (FEV53_04760, A0A547Q7N4)
  a 2-methoxy-6-(all-trans-polyprenyl)benzene-1,4-diol + S-adenosyl-L-methionine = a 5-methoxy-2-methyl-3-(all-trans-polyprenyl)benzene-1,4-diol + S-adenosyl-L-homocysteine + H(+) [RHEA:28286]
  a 2-demethylmenaquinol + S-adenosyl-L-methionine = a menaquinol + S-adenosyl-L-homocysteine + H(+) [RHEA:42640]
Member: 3-demethylubiquinol 3-O-methyltransferase (EC 2.1.1.64); 2-polyprenyl-6-hydroxyphenol methylase (EC 2.1.1.222). Genes: ubiG (FEV53_06230, A0A547Q6H0)
  a 3-demethylubiquinol + S-adenosyl-L-methionine = a ubiquinol + S-adenosyl-L-homocysteine + H(+) [RHEA:44380]
  a 3-(all-trans-polyprenyl)benzene-1,2-diol + S-adenosyl-L-methionine = a 2-methoxy-6-(all-trans-polyprenyl)phenol + S-adenosyl-L-homocysteine + H(+) [RHEA:31411]
Other members. Genes: FEV53_10405 (A0A547Q0E0), FEV53_08355 (A0A547Q5S2), ubiB (FEV53_04755, A0A547Q7K8)
